Purine metabolism - Caldicellulosiruptor changbaiensis
KEGG pathway ccha00230
Organism: Caldicellulosiruptor changbaiensis (Prokaryotes > Bacteria > other Bacillota > Caldicellulosiruptor)
The steps and any description are KEGG's general ones. This genome's genes are matched to them by orthology.
Class: Metabolism > Nucleotide metabolism

## De novo purine biosynthesis, PRPP + glutamine => IMP (module M00048, complete in this genome)
Step 1: 5-Phospho-alpha-D-ribose 1-diphosphate + L-Glutamine => 5-Phosphoribosylamine. 5-Phosphoribosylamine + Diphosphate + L-Glutamate <=> L-Glutamine + 5-Phospho-alpha-D-ribose 1-diphosphate + H2O (R01072, EC 2.4.2.14). Catalysed by amidophosphoribosyltransferase: purF (ELD05_06180).
Step 2: 5-Phosphoribosylamine => 5'-Phosphoribosylglycinamide. ATP + 5-Phosphoribosylamine + Glycine <=> ADP + Orthophosphate + 5'-Phosphoribosylglycinamide (R04144, EC 6.3.4.13). Catalysed by phosphoribosylamine---glycine ligase: purD (ELD05_06200).
Step 3: 5'-Phosphoribosylglycinamide => 5'-Phosphoribosyl-N-formylglycinamide. 10-Formyltetrahydrofolate + 5'-Phosphoribosylglycinamide <=> Tetrahydrofolate + 5'-Phosphoribosyl-N-formylglycinamide (R04325, EC 2.1.2.2). Catalysed by phosphoribosylglycinamide formyltransferase 1: ELD05_06190.
Step 4: 5'-Phosphoribosyl-N-formylglycinamide => 2-(Formamido)-N1-(5'-phosphoribosyl)acetamidine. ATP + 5'-Phosphoribosyl-N-formylglycinamide + L-Glutamine + H2O <=> ADP + Orthophosphate + 2-(Formamido)-N1-(5'-phosphoribosyl)acetamidine + L-Glutamate (R04463, EC 6.3.5.3). Catalysed by phosphoribosylformylglycinamidine synthase subunit PurS: purS (ELD05_06165); phosphoribosylformylglycinamidine synthase subunit PurQ / glutaminase: purQ (ELD05_06170); phosphoribosylformylglycinamidine synthase subunit PurL: purL (ELD05_06175).
Step 5: 2-(Formamido)-N1-(5'-phosphoribosyl)acetamidine => Aminoimidazole ribotide. ATP + 2-(Formamido)-N1-(5'-phosphoribosyl)acetamidine <=> ADP + Orthophosphate + Aminoimidazole ribotide (R04208, EC 6.3.3.1). Catalysed by phosphoribosylformylglycinamidine cyclo-ligase: ELD05_06185.
Step 6: Aminoimidazole ribotide => 5-Carboxyamino-1-(5-phospho-D-ribosyl)imidazole. ATP + Aminoimidazole ribotide + HCO3- <=> ADP + Orthophosphate + 5-Carboxyamino-1-(5-phospho-D-ribosyl)imidazole (R07404, EC 6.3.4.18). Catalysed by 5-(carboxyamino)imidazole ribonucleotide synthase: ELD05_08210.
Step 7: 5-Carboxyamino-1-(5-phospho-D-ribosyl)imidazole <=> 1-(5-Phospho-D-ribosyl)-5-amino-4-imidazolecarboxylate (R07405, EC 5.4.99.18). Catalysed by 5-(carboxyamino)imidazole ribonucleotide mutase: purE (ELD05_08205).
Step 8: 1-(5-Phospho-D-ribosyl)-5-amino-4-imidazolecarboxylate <=> 1-(5'-Phosphoribosyl)-5-amino-4-(N-succinocarboxamide)-imidazole. ATP + 1-(5-Phospho-D-ribosyl)-5-amino-4-imidazolecarboxylate + L-Aspartate <=> ADP + Orthophosphate + 1-(5'-Phosphoribosyl)-5-amino-4-(N-succinocarboxamide)-imidazole (R04591, EC 6.3.2.6). Catalysed by phosphoribosylaminoimidazole-succinocarboxamide synthase: ELD05_06160.
Step 9: 1-(5'-Phosphoribosyl)-5-amino-4-(N-succinocarboxamide)-imidazole <=> 1-(5'-Phosphoribosyl)-5-amino-4-imidazolecarboxamide. 1-(5'-Phosphoribosyl)-5-amino-4-(N-succinocarboxamide)-imidazole <=> Fumarate + 1-(5'-Phosphoribosyl)-5-amino-4-imidazolecarboxamide (R04559, EC 4.3.2.2). Catalysed by adenylosuccinate lyase: ELD05_08540.
Step 10: 1-(5'-Phosphoribosyl)-5-amino-4-imidazolecarboxamide => 1-(5'-Phosphoribosyl)-5-formamido-4-imidazolecarboxamide. 10-Formyltetrahydrofolate + 1-(5'-Phosphoribosyl)-5-amino-4-imidazolecarboxamide <=> Tetrahydrofolate + 1-(5'-Phosphoribosyl)-5-formamido-4-imidazolecarboxamide (R04560, EC 2.1.2.3). Catalysed by phosphoribosylaminoimidazolecarboxamide formyltransferase / IMP cyclohydrolase: purH (ELD05_06195).
Step 11: 1-(5'-Phosphoribosyl)-5-formamido-4-imidazolecarboxamide <=> IMP. IMP + H2O <=> 1-(5'-Phosphoribosyl)-5-formamido-4-imidazolecarboxamide (R01127, EC 3.5.4.10). Catalysed by phosphoribosylaminoimidazolecarboxamide formyltransferase / IMP cyclohydrolase: purH.

## Guanine ribonucleotide biosynthesis, IMP => GDP,GTP (module M00050, partly present)
Step 1: IMP => Xanthosine 5'-phosphate. IMP + NAD+ + H2O <=> Xanthosine 5'-phosphate + NADH + H+ (R01130, EC 1.1.1.205). Catalysed by IMP dehydrogenase: guaB (ELD05_07760).
Step 2: Xanthosine 5'-phosphate => GMP. ATP + Xanthosine 5'-phosphate + Ammonia <=> AMP + Diphosphate + GMP (R01230, EC 6.3.5.2). Catalysed by GMP synthase (glutamine-hydrolysing): ELD05_06260. Alternatively: ATP + Xanthosine 5'-phosphate + L-Glutamine + H2O <=> AMP + Diphosphate + GMP + L-Glutamate (R01231, EC 6.3.5.2). Catalysed by GMP synthase (glutamine-hydrolysing): ELD05_06260.
Step 3: GMP <=> GDP. ATP + GMP <=> ADP + GDP (R00332, EC 2.7.4.8). Catalysed by guanylate kinase: ELD05_05720.
Step 4: GDP <=> GTP. Reaction R00330. No gene is listed for this step.

## Adenine ribonucleotide biosynthesis, IMP => ADP,ATP (module M00049, partly present)
Step 1: IMP => N6-(1,2-Dicarboxyethyl)-AMP. GTP + IMP + L-Aspartate <=> GDP + Orthophosphate + N6-(1,2-Dicarboxyethyl)-AMP (R01135, EC 6.3.4.4). Catalysed by adenylosuccinate synthase: ELD05_13660.
Step 2: N6-(1,2-Dicarboxyethyl)-AMP => AMP. N6-(1,2-Dicarboxyethyl)-AMP <=> Fumarate + AMP (R01083, EC 4.3.2.2). Catalysed by adenylosuccinate lyase: ELD05_08540.
Step 3: AMP <=> ADP. ATP + AMP <=> 2 ADP (R00127, EC 2.7.4.3). Catalysed by adenylate kinase: ELD05_04755.
Step 4: ADP <=> ATP. Reaction R00331. No gene is listed for this step.

## Further reactions
  Adenosine => Inosine. Adenosine + H2O <=> Inosine + Ammonia (R01560, EC 3.5.4.4). Catalysed by purine-nucleoside/S-methyl-5'-thioadenosine phosphorylase / adenosine deaminase: pgeF (ELD05_05975).
  Inosine <=> Hypoxanthine. Inosine + Orthophosphate <=> Hypoxanthine + alpha-D-Ribose 1-phosphate (R01863, EC 2.4.2.1). Catalysed by purine-nucleoside phosphorylase: ELD05_09060; purine-nucleoside/S-methyl-5'-thioadenosine phosphorylase / adenosine deaminase: pgeF.
  Guanosine <=> Guanine. Guanosine + Orthophosphate <=> Guanine + alpha-D-Ribose 1-phosphate (R02147, EC 2.4.2.1). Catalysed by purine-nucleoside phosphorylase: ELD05_09060; purine-nucleoside/S-methyl-5'-thioadenosine phosphorylase / adenosine deaminase: pgeF.
  D-Ribose 5-phosphate => 5-Phospho-alpha-D-ribose 1-diphosphate. ATP + D-Ribose 5-phosphate <=> AMP + 5-Phospho-alpha-D-ribose 1-diphosphate (R01049, EC 2.7.6.1). Catalysed by ribose-phosphate pyrophosphokinase: ELD05_02985.
  1-(5'-Phosphoribosyl)-5-amino-4-imidazolecarboxamide <=> 5-Amino-4-imidazolecarboxyamide. 1-(5'-Phosphoribosyl)-5-amino-4-imidazolecarboxamide + Diphosphate <=> 5-Amino-4-imidazolecarboxyamide + 5-Phospho-alpha-D-ribose 1-diphosphate (R04378, EC 2.4.2.7). Catalysed by adenine phosphoribosyltransferase: ELD05_09890.
  Hypoxanthine => IMP. IMP + Diphosphate <=> Hypoxanthine + 5-Phospho-alpha-D-ribose 1-diphosphate (R01132, EC 2.4.2.8). Catalysed by hypoxanthine phosphoribosyltransferase: hpt (ELD05_03010).
  Adenine <=> Deoxyadenosine. Deoxyadenosine + Orthophosphate <=> Adenine + 2-Deoxy-D-ribose 1-phosphate (R02557, EC 2.4.2.1). Catalysed by purine-nucleoside phosphorylase: ELD05_09060.
  dAMP <=> dADP. ATP + dAMP <=> ADP + dADP (R01547, EC 2.7.4.3). Catalysed by adenylate kinase: ELD05_04755.
  Deoxyinosine <=> Hypoxanthine. Deoxyinosine + Orthophosphate <=> Hypoxanthine + 2-Deoxy-D-ribose 1-phosphate (R02748, EC 2.4.2.1). Catalysed by purine-nucleoside phosphorylase: ELD05_09060.
  AMP <=> Adenine. AMP + Diphosphate <=> Adenine + 5-Phospho-alpha-D-ribose 1-diphosphate (R00190, EC 2.4.2.7). Catalysed by adenine phosphoribosyltransferase: ELD05_09890.
  Adenosine <=> Adenine. Adenosine + Orthophosphate <=> Adenine + alpha-D-Ribose 1-phosphate (R01561, EC 2.4.2.1). Catalysed by purine-nucleoside phosphorylase: ELD05_09060; purine-nucleoside/S-methyl-5'-thioadenosine phosphorylase / adenosine deaminase: pgeF.
  Xanthine => Xanthosine 5'-phosphate. Xanthosine 5'-phosphate + Diphosphate <=> Xanthine + 5-Phospho-alpha-D-ribose 1-diphosphate (R02142, EC 2.4.2.8). Catalysed by hypoxanthine phosphoribosyltransferase: hpt.
  Xanthosine <=> Xanthine. Xanthosine + Orthophosphate <=> Xanthine + alpha-D-Ribose 1-phosphate (R02297, EC 2.4.2.1). Catalysed by purine-nucleoside phosphorylase: ELD05_09060.
  ATP => AMP. ATP + H2O <=> AMP + Diphosphate (R00087, EC 3.6.1.9). Catalysed by nucleoside triphosphate diphosphatase: ELD05_03030.
  ATP => 3',5'-Cyclic AMP. ATP <=> 3',5'-Cyclic AMP + Diphosphate (R00089, EC 4.6.1.1). Catalysed by adenylate cyclase: ELD05_09410.
  ATP => dATP. ATP + Formate <=> dATP + CO2 + H2O (R11634, EC 1.1.98.6). Catalysed by ribonucleoside-triphosphate reductase (formate): ELD05_10995.
  Guanine => GMP. GMP + Diphosphate <=> Guanine + 5-Phospho-alpha-D-ribose 1-diphosphate (R01229, EC 2.4.2.8). Catalysed by hypoxanthine phosphoribosyltransferase: hpt.
  dGTP => dGMP. dGTP + H2O <=> dGMP + Diphosphate (R01855, EC 3.6.1.-). Catalysed by XTP/dITP diphosphohydrolase: ELD05_09970.
  dGMP <=> dGDP. ATP + dGMP <=> ADP + dGDP (R02090, EC 2.7.4.8). Catalysed by guanylate kinase: ELD05_05720.
  N6-Succino-2-amino-2'-deoxyadenylate => dZMP. N6-Succino-2-amino-2'-deoxyadenylate <=> dZMP + Fumarate (R12851, EC 4.3.2.2). Catalysed by adenylosuccinate lyase: ELD05_08540.
  dZMP => dZDP. dZMP + ATP <=> dZDP + ADP (R12852, EC 2.7.4.8). Catalysed by guanylate kinase: ELD05_05720.
  Deoxyguanosine <=> Guanine. Deoxyguanosine + Orthophosphate <=> Guanine + 2-Deoxy-D-ribose 1-phosphate (R01969, EC 2.4.2.1). Catalysed by purine-nucleoside phosphorylase: ELD05_09060.
  dGTP => Deoxyguanosine. dGTP + H2O <=> Deoxyguanosine + Triphosphate (R01856, EC 3.1.5.1). Catalysed by dGTPase: ELD05_10515.
  GTP => GMP. GTP + H2O <=> GMP + Diphosphate (R00426, EC 3.6.1.9). Catalysed by nucleoside triphosphate diphosphatase: ELD05_03030.
  GTP => Guanosine 3'-diphosphate 5'-triphosphate. ATP + GTP <=> AMP + Guanosine 3'-diphosphate 5'-triphosphate (R00429, EC 2.7.6.5). Catalysed by GTP diphosphokinase / guanosine-3',5'-bis(diphosphate) 3'-diphosphatase: ELD05_09885.
  Guanosine 3',5'-bis(diphosphate) <=> GDP. Guanosine 3',5'-bis(diphosphate) + H2O <=> GDP + Diphosphate (R00336, EC 3.1.7.2). Catalysed by GTP diphosphokinase / guanosine-3',5'-bis(diphosphate) 3'-diphosphatase: ELD05_09885.
  GTP => 3',5'-Cyclic GMP. GTP <=> 3',5'-Cyclic GMP + Diphosphate (R00434, EC 4.6.1.1). Catalysed by adenylate cyclase: ELD05_09410.
  GTP => dGTP. GTP + Formate <=> dGTP + CO2 + H2O (R11633, EC 1.1.98.6). Catalysed by ribonucleoside-triphosphate reductase (formate): ELD05_10995.
  ITP => IMP. ITP + H2O <=> IMP + Diphosphate (R00720, EC 3.6.1.66). Catalysed by XTP/dITP diphosphohydrolase: ELD05_09970; nucleoside triphosphate diphosphatase: ELD05_03030.
  ADP-ribose => D-Ribose 5-phosphate. ADP-ribose + H2O <=> AMP + D-Ribose 5-phosphate (R01054, EC 3.6.1.13, 3.6.1.-). Catalysed by ADP-ribose diphosphatase: ELD05_06770.
  alpha-D-Ribose 1-phosphate <=> D-Ribose 5-phosphate (R01057, EC 5.4.2.7). Catalysed by phosphopentomutase: ELD05_09065.
  XTP => Xanthosine 5'-phosphate. XTP + H2O <=> Xanthosine 5'-phosphate + Diphosphate (R02720, EC 3.6.1.66). Catalysed by XTP/dITP diphosphohydrolase: ELD05_09970.
  dITP => 2'-Deoxyinosine 5'-phosphate. dITP + H2O <=> 2'-Deoxyinosine 5'-phosphate + Diphosphate (R03531, EC 3.6.1.66). Catalysed by XTP/dITP diphosphohydrolase: ELD05_09970.
  2',3'-Cyclic AMP => 3'-AMP. 2',3'-Cyclic AMP + H2O <=> 3'-AMP (R03537, EC 3.1.4.16). Catalysed by 2',3'-cyclic-nucleotide 2'-phosphodiesterase: ELD05_05460.
  2',3'-Cyclic GMP => Guanosine 3'-phosphate. 2',3'-Cyclic GMP + H2O <=> Guanosine 3'-phosphate (R05135, EC 3.1.4.16). Catalysed by 2',3'-cyclic-nucleotide 2'-phosphodiesterase: ELD05_05460.
  Sulfate => Adenylyl sulfate. ATP + Sulfate <=> Diphosphate + Adenylyl sulfate (R00529, EC 2.7.7.4). Catalysed by sulfate adenylyltransferase subunit 1: ELD05_08140; sulfate adenylyltransferase subunit 2: ELD05_08145.

## Modules complete in this genome
  De novo purine biosynthesis, PRPP + glutamine => IMP (M00048)
  PRPP biosynthesis, ribose-5P => PRPP (M00005)
